# Spliceosome - Olea europaea var. sylvestris (wild olive)
KEGG pathway oeu03040
Organism: Olea europaea var. sylvestris (wild olive) (Eukaryotes > Plants > Eudicots > Olive family)
The steps and any description are KEGG's general ones. This genome's genes are matched to them by orthology.
Class: Genetic Information Processing > Transcription

After transcription, eukaryotic mRNA precursors contain protein-coding exons and noncoding introns. In the following splicing, introns are excised and exons are joined by a macromolecular complex, the spliceosome. The standard spliceosome is made up of five small nuclear ribonucleoproteins (snRNPs), U1, U2, U4, U5, and U6 snRNPs, and several spliceosome-associated proteins (SAPs). Spliceosomes are not a simple stable complex, but a dynamic family of particles that assemble on the mRNA precursor and help fold it into a conformation that allows transesterification to proceed. Various spliceosome forms (e.g. A-, B- and C-complexes) have been identified.

Genes:
- 111396913: DEAD-box ATP-dependent RNA helicase 42-like [K12811; EC 5.6.2.7]
- 111409276: DEAD-box ATP-dependent RNA helicase 42-like [K12811; EC 5.6.2.7]
- 111397572: DEAD-box ATP-dependent RNA helicase 56 isoform X1 [K12812; EC 5.6.2.7]
- 111405163: DEAD-box ATP-dependent RNA helicase 56-like [K12812; EC 5.6.2.7]
- 111389203: DEAD-box ATP-dependent RNA helicase 56-like [K12812; EC 5.6.2.7]
- 111374847: pre-mRNA-splicing factor ATP-dependent RNA helicase DEAH1 isoform X1 [K12813; EC 5.6.2.6]
- 111378361: pre-mRNA-splicing factor ATP-dependent RNA helicase DEAH7 [K12815; EC 5.6.2.6]
- 111373355: pre-mRNA-processing factor 17-like [K12816]
- 111396185: pre-mRNA-processing factor 17-like [K12816]
- 111405764: pre-mRNA-splicing factor 18-like [K12817]
- 111402010: pre-mRNA-splicing factor 18 [K12817]
- 111369298: probable pre-mRNA-splicing factor ATP-dependent RNA helicase DEAH4 isoform X1 [K12818; EC 5.6.2.6]
- 111403315: pre-mRNA-splicing factor ATP-dependent RNA helicase DEAH10 [K12818; EC 5.6.2.6]
- 111389009: ATP-dependent RNA helicase DEAH12, chloroplastic-like [K12818; EC 5.6.2.6]
- 111366117: probable pre-mRNA-splicing factor ATP-dependent RNA helicase DEAH5 isoform X1 [K12818; EC 5.6.2.6]
- 111405797: pre-mRNA-splicing factor SLU7-A-like [K12819]
- 111412454: probable pre-mRNA-splicing factor ATP-dependent RNA helicase DEAH2 [K12820; EC 5.6.2.6]
- 111387827: small nuclear ribonucleoprotein-associated proteins B and B'-like [K11086]
- 111375894: small nuclear ribonucleoprotein-associated protein B'-like [K11086]
- 111395486: small nuclear ribonucleoprotein SmD1a-like isoform X1 [K11087]
- 111376469: small nuclear ribonucleoprotein SmD1a [K11087]
- 111412390: small nuclear ribonucleoprotein Sm D2 [K11096]
- 111391347: small nuclear ribonucleoprotein SmD3b-like [K11088]
- 111370124: small nuclear ribonucleoprotein SmD3b-like [K11088]
- 111365908: small nuclear ribonucleoprotein SmD3b-like [K11088]
- 111403858: small nuclear ribonucleoprotein E-like [K11097]
- 111365258: probable small nuclear ribonucleoprotein F [K11098]
- 111384923: probable small nuclear ribonucleoprotein F isoform X1 [K11098]
- 111380344: probable small nuclear ribonucleoprotein F [K11098]
- 111404051: probable small nuclear ribonucleoprotein G isoform X1 [K11099]
- 111399625: probable small nuclear ribonucleoprotein G [K11099]
- 111409012: U1 small nuclear ribonucleoprotein 70 kDa-like [K11093]
- 111397243: U1 small nuclear ribonucleoprotein 70 kDa [K11093]
- 111380148: U1 small nuclear ribonucleoprotein A [K11091]
- 111412406: U1 small nuclear ribonucleoprotein C-like [K11095]
- 111379592: U1 small nuclear ribonucleoprotein C-like [K11095]
- 111379593: U1 small nuclear ribonucleoprotein C-like [K11095]
- 111394653: pre-mRNA-processing protein 40A-like [K12821]
- 111397445: pre-mRNA-processing protein 40A isoform X1 [K12821]
- 111390107: pre-mRNA-processing protein 40A-like isoform X1 [K12821]
- 111394234: pre-mRNA-processing protein 40A-like [K12821]
- 111402230: RNA-binding protein 25 isoform X1 [K12822]
- 111381301: ATP-dependent RNA helicase-like protein DB10 isoform X1 [K12823; EC 5.6.2.7]
- 111393222: ATP-dependent RNA helicase DBP2-like isoform X1 [K12823; EC 5.6.2.7]
- 111365995: DEAD-box ATP-dependent RNA helicase 40 [K12823; EC 5.6.2.7]
- 111384523: ATP-dependent RNA helicase-like protein DB10 isoform X1 [K12823; EC 5.6.2.7]
- 111405096: DEAD-box ATP-dependent RNA helicase 20-like [K12823; EC 5.6.2.7]
- 111405098: DEAD-box ATP-dependent RNA helicase 20 [K12823; EC 5.6.2.7]
- 111409322: ATP-dependent RNA helicase-like protein DB10 [K12823; EC 5.6.2.7]
- 111380136: ATP-dependent RNA helicase-like protein DB10 [K12823; EC 5.6.2.7]
- 111406264: DEAD-box ATP-dependent RNA helicase 20-like [K12823; EC 5.6.2.7]
- 111376983: ATP-dependent RNA helicase-like protein DB10 isoform X1 [K12823; EC 5.6.2.7]
- 111407637: DEAD-box ATP-dependent RNA helicase 20 [K12823; EC 5.6.2.7]
- 111374260: DEAD-box ATP-dependent RNA helicase 40-like [K12823; EC 5.6.2.7]
- 111379437: pre-mRNA-processing protein 40C isoform X1 [K12824]
- 111369731: transcription initiation factor TFIID subunit 15b-like isoform X1 [K13098]
- 111407814: transcription initiation factor TFIID subunit 15b-like isoform X1 [K13098]
- 111406438: U2 small nuclear ribonucleoprotein A' [K11092]
- 111369725: U2 small nuclear ribonucleoprotein B'' isoform X1 [K11094]
- 111387729: U2 small nuclear ribonucleoprotein B''-like [K11094]
- 111380554: probable splicing factor 3A subunit 1 [K12825]
- 111396835: probable splicing factor 3A subunit 1 [K12825]
- 111387264: splicing factor 3A subunit 2 [K12826]
- 111405629: splicing factor SF3a60 homolog [K12827]
- 111388623: splicing factor 3B subunit 1-like [K12828]
- 111402330: splicing factor 3B subunit 2 isoform X1 [K12829]
- 111368322: splicing factor 3B subunit 2-like [K12829]
- 111399497: uncharacterized protein LOC111399497 isoform X1 [K12830]
- 111367574: spliceosome-associated protein 130 A [K12830]
- 111381887: RNA-binding protein 7 [K12831]
- 111379182: splicing factor 3B subunit 4-like [K12831]
- 111401077: splicing factor 3B subunit 4 [K12831]
- 111400586: RNA-binding protein 7-like [K12831]
- 111371118: uncharacterized protein At4g14342-like [K12832]
- 111383570: splicing factor 3B subunit 6-like protein [K12833]
- 111384434: PHD finger-like domain-containing protein 5B [K12834]
- 111408014: PHD finger-like domain-containing protein 5B [K12834]
- 111394692: DEAD-box ATP-dependent RNA helicase 24 [K12835; EC 5.6.2.7]
- 111405729: DEAD-box ATP-dependent RNA helicase 24-like [K12835; EC 5.6.2.7]
- 111400412: splicing factor U2af small subunit B-like isoform X1 [K12836]
- 111392865: splicing factor U2af small subunit B-like [K12836]
- 111396743: splicing factor U2af small subunit B-like [K12836]
- 111412011: splicing factor U2af small subunit B-like [K12836]
- 111368973: splicing factor U2af small subunit B-like [K12836]
- 111403502: splicing factor U2af large subunit B isoform X1 [K12837]
- 111368582: splicing factor U2af large subunit B-like isoform X1 [K12837]
- 111397248: splicing factor U2af large subunit B-like isoform X1 [K12837]
- 111403056: uncharacterized protein LOC111403056 isoform X1 [K12837]
- 111381805: survival of motor neuron-related-splicing factor 30-like [K12839]
- 111381808: survival of motor neuron-related-splicing factor 30-like [K12839]
- 111412342: DNA-damage-repair/toleration protein DRT111, chloroplastic-like [K12840]
- 111370483: DNA-damage-repair/toleration protein DRT111, chloroplastic [K12840]
- 111404149: protein RRC1-like isoform X1 [K12842]
- 111379260: protein RRC1-like isoform X1 [K12842]
- 111372864: sm-like protein LSM2 [K12621]
- 111402078: sm-like protein LSM2 [K12621]
- 111375859: sm-like protein LSM2 [K12621]
- 111408748: sm-like protein LSM3A [K12622]
- 111376150: sm-like protein LSM3B isoform X1 [K12622]
- 111394338: sm-like protein LSM4 isoform X1 [K12623]
- 111369840: probable U6 snRNA-associated Sm-like protein LSm4 [K12623]
- 111369843: probable U6 snRNA-associated Sm-like protein LSm4 [K12623]
- 111393364: sm-like protein LSM5 [K12624]
- 111403466: sm-like protein LSM36B [K12625]
- 111410462: sm-like protein LSM7 [K12626]
- 111385149: sm-like protein LSM7 [K12626]
- 111397168: sm-like protein LSM8 [K12627]
- 111397169: sm-like protein LSM8 [K12627]
- 111408683: sm-like protein LSM8 [K12627]
- 111398058: protein RDM16-like isoform X1 [K12843]
- 111405976: protein RDM16-like isoform X1 [K12843]
- 111365969: U4/U6 small nuclear ribonucleoprotein PRP4-like protein [K12662]
- 111410302: peptidyl-prolyl cis-trans isomerase CYP22 [K09567; EC 5.2.1.8]
- 111395469: U4/U6 small nuclear ribonucleoprotein Prp31 homolog [K12844]
- 111406879: U4/U6 small nuclear ribonucleoprotein Prp31 homolog [K12844]
- 111366236: NHP2-like protein 1 [K12845]
- 111379025: NHP2-like protein 1 [K12845]
- 111368943: NHP2-like protein 1 homolog [K12845]
- 111365845: NHP2-like protein 1 [K12845]
- 111403645: LOW QUALITY PROTEIN: U4/U6.U5 small nuclear ribonucleoprotein 27 kDa protein [K12846]
- 111377330: U4/U6.U5 tri-snRNP-associated protein 2-like [K12847]
- 111399795: SART-1 family protein DOT2-like isoform X1 [K11984]
- 111407965: SART-1 family protein DOT2-like isoform X1 [K11984]
- 111411758: zinc finger matrin-type protein 2 isoform X1 [K12848]
- 111387536: pre-mRNA-splicing factor 38-like [K12849]
- 111394807: pre-mRNA-splicing factor 38 [K12849]
- 111369519: pre-mRNA splicing factor SR-like 1 isoform X1 [K12850]
- 111382057: pre-mRNA splicing factor SR-like 1 isoform X1 [K12850]
- 111366011: 110 kDa U5 small nuclear ribonucleoprotein component CLO [K12852]
- 111408333: protein STABILIZED1 [K12855]
- 111401795: pre-mRNA-processing-splicing factor 8A-like [K12856]
- 111371425: U5 small nuclear ribonucleoprotein 40 kDa protein-like [K12857]
- 111393578: U5 small nuclear ribonucleoprotein 40 kDa protein-like isoform X1 [K12857]
- 111369296: DEAD-box ATP-dependent RNA helicase 21-like [K12858; EC 5.6.2.7]
- 111403365: DEAD-box ATP-dependent RNA helicase 21-like [K12858; EC 5.6.2.7]
- 111393202: thioredoxin-like protein YLS8 [K12859]
- 111398736: thioredoxin-like protein YLS8 [K12859]
- 111398738: thioredoxin-like protein YLS8 [K12859]
- 111391630: pre-mRNA-processing factor 19-like [K10599; EC 2.3.2.27]
- 111371680: pre-mRNA-processing factor 19-like [K10599; EC 2.3.2.27]
- 111398169: cell division cycle 5-like protein [K12860]
- 111402188: pre-mRNA-splicing factor SPF27 homolog [K12861]
- 111411314: protein pleiotropic regulatory locus 1 [K12862]
- 111386333: protein CWC15 homolog A-like [K12863]
- 111402492: protein CWC15 homolog [K12863]
- 111379373: beta-catenin-like protein 1 [K12864]
- 111376879: heat shock 70 kDa protein 6, chloroplastic-like [K03283]
- 111388950: heat shock cognate 70 kDa protein 2 [K03283]
- 111401920: heat shock 70 kDa protein [K03283]
- 111375621: stromal 70 kDa heat shock-related protein, chloroplastic [K03283]
- 111394798: stromal 70 kDa heat shock-related protein, chloroplastic-like [K03283]
- 111405482: heat shock cognate 70 kDa protein [K03283]
- 111382731: heat shock cognate 70 kDa protein-like [K03283]
- 111385111: heat shock cognate 70 kDa protein 2-like [K03283]
- 111368132: heat shock 70 kDa protein-like [K03283]
- 111381884: stromal 70 kDa heat shock-related protein, chloroplastic-like [K03283]
- 111403572: heat shock cognate 70 kDa protein 2-like [K03283]
- 111405991: probable mediator of RNA polymerase II transcription subunit 37c [K03283]
- 111366489: heat shock cognate 70 kDa protein 2-like [K03283]
- 111385993: uncharacterized protein LOC111385993 isoform X1 [K12865]
- 111410647: SNW/SKI-interacting protein A [K06063]
- 111375838: SNW/SKI-interacting protein A-like [K06063]
- 111377050: LOW QUALITY PROTEIN: pre-mRNA-splicing factor SYF1 [K12867]
- 111389225: pre-mRNA-splicing factor syf2-like [K12868]
- 111377765: crooked neck-like protein 1 isoform X1 [K12869]
- 111398584: crooked neck-like protein 1 [K12869]
- 111388100: LOW QUALITY PROTEIN: pre-mRNA-splicing factor ISY1 homolog [K12870]
- 111383739: peptidyl-prolyl cis-trans isomerase 9-like isoform X1 [K12733; EC 5.2.1.8]
- 111403099: peptidyl-prolyl cis-trans isomerase CYP18-2-like [K12733; EC 5.2.1.8]
- 111365351: coiled-coil domain-containing protein 12 isoform X1 [K12871]
- 111394793: zinc finger CCCH domain-containing protein 49-like [K12872]
- 111411778: zinc finger CCCH domain-containing protein 49-like [K12872]
- 111399702: protein BUD31 homolog 2-like [K12873]
- 111404070: protein BUD31 homolog 2 [K12873]
- 111412800: protein BUD31 homolog 2-like [K12873]
- 111386174: intron-binding protein aquarius [K12874]
- 111408895: SAFB-like transcription modulator isoform X1 [K12875]
- 111386794: uncharacterized protein LOC111386794 [K12875]
- 111409077: uncharacterized protein LOC111409077 isoform X1 [K12875]
- 111403117: eukaryotic initiation factor 4A-3-like [K13025; EC 5.6.2.7]
- 111405405: eukaryotic initiation factor 4A-3 [K13025; EC 5.6.2.7]
- 111369956: RNA-binding protein Y14A [K12876]
- 111384269: RNA-binding protein Y14-like [K12876]
- 111403026: protein mago nashi homolog [K12877]
- 111406205: protein mago nashi homolog 2-like [K12877]
- 111394830: THO complex subunit 1 isoform X1 [K12878]
- 111396428: THO complex subunit 2 [K12879]
- 111397154: THO complex subunit 4D-like isoform X1 [K12881]
- 111409046: THO complex subunit 4D-like [K12881]
- 111393247: THO complex subunit 4A-like [K12881]
- 111408166: THO complex subunit 4D-like [K12881]
- 111369528: THO complex subunit 4D-like [K12881]
- 111369625: THO complex subunit 4A-like [K12881]
- 111384373: THO complex subunit 4A-like [K12881]
- 111381506: nuclear cap-binding protein subunit 1 [K12882]
- 111394403: nuclear cap-binding protein subunit 2 [K12883]
- 111397364: UBP1-associated protein 2A-like [K12741]
- 111404266: heterogeneous nuclear ribonucleoprotein 1 [K12741]
- 111369653: heterogeneous nuclear ribonucleoprotein 1-like [K12741]
- 111367631: UBP1-associated protein 2B-like [K12741]
- 111396975: glycine-rich RNA-binding protein 3, mitochondrial-like [K12741]
- 111401560: heterogeneous nuclear ribonucleoprotein 1-like [K12741]
- 111393234: heterogeneous nuclear ribonucleoprotein A3 homolog 2-like [K12741]
- 111367687: heterogeneous nuclear ribonucleoprotein 1-like [K12741]
- 111385319: UBP1-associated protein 2A-like [K12741]
- 111397031: glycine-rich RNA-binding protein 3, mitochondrial-like [K12741]
- 111395600: UBP1-associated protein 2C-like isoform X1 [K12741]
- 111399576: UBP1-associated protein 2A-like [K12741]
- 111372405: glycine-rich RNA-binding protein 3, mitochondrial-like [K12741]
- 111372745: UBP1-associated protein 2C-like [K12741]
- 111370821: UBP1-associated protein 2C-like [K12741]
- 111373093: UBP1-associated protein 2B-like [K12741]
- 111393917: serine/arginine-rich splicing factor SR34A isoform X1 [K12890]
- 111394292: serine/arginine-rich-splicing factor SR34-like isoform X1 [K12890]
- 111375699: serine/arginine-rich-splicing factor SR34-like [K12890]
- 111389727: serine/arginine-rich splicing factor SR30-like isoform X1 [K12890]
- 111405658: serine/arginine-rich splicing factor SR34A-like isoform X1 [K12890]
- 111394713: serine/arginine-rich splicing factor SC35-like [K12891]
- 111376397: serine/arginine-rich splicing factor SC35-like isoform X1 [K12891]
- 111373653: serine/arginine-rich splicing factor RS31-like isoform X1 [K12893]
- 111403894: serine/arginine-rich splicing factor RS40-like isoform X1 [K12893]
- 111385658: serine/arginine-rich splicing factor RS31-like isoform X1 [K12893]
- 111410220: serine/arginine-rich splicing factor RS41-like isoform X1 [K12893]
- 111392184: serine/arginine-rich splicing factor RS40-like isoform X1 [K12893]
- 111378848: serine/arginine-rich splicing factor RS31-like [K12893]
- 111378201: serine/arginine-rich splicing factor RSZ22A-like isoform X1 [K12896]
- 111369414: serine/arginine-rich splicing factor RS2Z32-like isoform X1 [K12896]
- 111383552: serine/arginine-rich splicing factor RS2Z33-like isoform X1 [K12896]
- 111404107: serine/arginine-rich splicing factor RS2Z33-like isoform X1 [K12896]
- 111382067: serine/arginine-rich splicing factor RS2Z33-like [K12896]
- 111403343: serine/arginine-rich splicing factor RSZ21 [K12896]
- 111405384: serine/arginine-rich splicing factor RS2Z32-like isoform X1 [K12896]
- 111398704: serine/arginine-rich splicing factor RSZ22A-like [K12896]
- 111408976: serine/arginine-rich splicing factor SR45a-like [K12897]
- 111397209: serine/arginine-rich splicing factor SR45a-like isoform X1 [K12897]
- 111394017: serine/arginine-rich SC35-like splicing factor SCL30A [K12900]
- 111381304: serine/arginine-rich SC35-like splicing factor SCL30A [K12900]
- 111367479: serine/arginine-rich SC35-like splicing factor SCL30A [K12900]
- 111384980: serine/arginine-rich SC35-like splicing factor SCL33 [K12900]
- 111384981: serine/arginine-rich SC35-like splicing factor SCL33 [K12900]
- 111375808: serine/arginine-rich SC35-like splicing factor SCL28 [K12900]
- 111391095: serine/arginine-rich SC35-like splicing factor SCL33 isoform X1 [K12900]
- 111405832: serine/arginine-rich SC35-like splicing factor SCL33 [K12900]
